L-methionine biosynthesis via salvage pathway in Terasakiispira papahanaumokuakeensis

Class: Amino-acid biosynthesis. Proteins placed by automatic annotation (unreviewed entries).

Sub-pathway: S-methyl-5-thio-alpha-D-ribose 1-phosphate from S-methyl-5'-thioadenosine (hydrolase route)
Step 1 of 2: adenosylhomocysteine nucleosidase (EC 3.2.2.9); methylthioadenosine nucleosidase (EC 3.2.2.16). Genes: mtnN (BFW38_09130, A0A1E2V9L6)
  S-methyl-5'-thioadenosine + H2O = 5-(methylsulfanyl)-D-ribose + adenine [RHEA:13617]
  5'-deoxyadenosine + H2O = 5-deoxy-D-ribose + adenine [RHEA:29859]
  S-adenosyl-L-homocysteine + H2O = S-(5-deoxy-D-ribos-5-yl)-L-homocysteine + adenine [RHEA:17805]
